chlorophyll a degradation II

Organism: Cajanus Cajan
Source: PigeonpeaCyc enzyme list, placed on PMN pathways by enzyme name (computationally predicted pathway/genome database)

Steps:
1. chlorophyll a + 3 H+ => pheophytin a + Mg2+ (EC 4.99.1.10; RXN-8378)
   enzyme: magnesium dechelatase, encoded by CAJAN_07703.1
2. pheophytin a + H2O => pheophorbide a + phytol + 2 H+ (EC 3.1.1.14; RXN-8357)
   enzyme: pheophytinase a, encoded by CAJAN_19214.1, CAJAN_09980.1, CAJAN_07084.1, CAJAN_24134.1, CAJAN_20903.1, CAJAN_20961.1
   enzyme: Chlorophyllase, encoded by CAJAN_06026.1, CAJAN_38171.1
3. pheophorbide a + dioxygen + 2 reduced ferredoxin [iron-sulfur] cluster + 2 H+ => epoxypheophorbide a + H2O + 2 oxidized ferredoxin [iron-sulfur] cluster (RXN-17252)
   enzyme: pheophorbide a oxygenase, encoded by CAJAN_23323.1, CAJAN_32176.1, CAJAN_21605.1
4. epoxypheophorbide a + H2O => red chlorophyll catabolite (RXN-17253; spontaneous)
5. red chlorophyll catabolite + 2 reduced ferredoxin [iron-sulfur] cluster + 2 H+ => primary fluorescent chlorophyll catabolite + 2 oxidized ferredoxin [iron-sulfur] cluster (EC 1.3.7.12; RXN-7741)
   enzyme: red chlorophyll catabolite reductase, encoded by CAJAN_05961.1

Genes (13): CAJAN_07703.1, CAJAN_19214.1, CAJAN_09980.1, CAJAN_06026.1, CAJAN_07084.1, CAJAN_38171.1, CAJAN_24134.1, CAJAN_20903.1, CAJAN_20961.1, CAJAN_23323.1, CAJAN_32176.1, CAJAN_21605.1, CAJAN_05961.1

Identifier: PWY-6927
Pathway class: Chlorophyll a Degradation
Linked pathways: chlorophyll a -> chlorophyll cycle
Evidence in the reference record: computational

Summary (from the reference record of this pathway):
General Background Chlorophyll degradation, corresponding to the loss of green color, is an integral part of leaf senescence and fruit ripening [PMID 16113212, 15012204, 10767575, 12675736]. Chlorophyll degradation may follow one of two routes, likely depending on the physiogical context in which it occurs. This pathway, chlorophyll a degradation II, begins in the chloroplast and may be the primary route for chlorophyll degradation in senescing leaves in Arabidopsis thaliana col and other species, such as broccoli (Brassica oleracea) [PMID 19304936, 20727617]. Meanwhile, the chlorophyll a degradation I pathway may be cytosolic and may operate during fruit senescence and in response to pathogens and wounding [PMID 15598807, 18633118]. Both of these pathways appear to lead to the production of a colourless, blue-fluorescing intermediate (primary fluorescent chlorophyll catabolite or pFCC) via the formation of a red chlorophyll catabolite (RCC). Following export of pFCC from the chloroplast, the final steps of chlorophyll catabolism are species-specific and involve a diversity of modifications of pFCC before the catabolites are finally stored in the vacuole in the form of a nonfluorescent chlorophyll catabolite, or NCCs [PMID 15012204, 16448336]. NCCs share a common tetrapyrrolic skeleton with an oxygenolytically opened porphyrin macrocycle, with peripheral, species-specific modification at several side chains within different NCCs. The final conversion of modified FCCs to NCCs is a non-enzymatic reaction catalyzed by the acidic vacuolar pH. About This Pathway In this route of chlorophyll degradation, the magnesium is removed from chlorophyll a prior to the dephytylation step. The first enzyme in this pathway has not been discovered to date, but the pheophyinase (PPH) enzyme catalyzing the second reaction in Arabidopsis thaliana col has been identified and characterized [PMID 19304936]. Evidence for this alternative route was collected after it was observed that the two chlorophyllases that catalyze the first step of the chlorophyll a degradation I variant pathway are not required for chlorophyll breakdown during leaf senescence in Arabidopsis thaliana col [PMID 17996203]. It was also noted that PPH transcript levels are upregulated in senescing Arabidopsis leaves [PMID 19304936]. The next two steps, which are shared by both variant pathways, are decisive in the loss of green colour. The ring-opening of, and production of the first identifiable colourless product pFCC from pheophorbide a requires two proteins from gerontoplasts membranes and stroma. Opening of the ring through oxygenolysis of pheophorbide a is catalyzed by the membrane-localized, nonheme iron-containing monooxygenase, pheophorbide a oxygenase (PaO) which yields red bilin RCC. This compound is channeled to RCCR which further reduces it to form pFCC. Both enzymes use reduced ferredoxin as immediate electron donor [PMID 15012204].
